Pyridoxal phosphate biosynthesis in Turicibacter H121

Genome GCF_001543345.1 (Erysipelotrichia); 3 of 8 orthologous groups present.

- dxs, Deoxyxylulose-5-phosphate synthase (COG1154; EC 2.2.1.7): AT726_RS11590 (WP_055275443.1, 623 aa)
- SNZ1, Pyridoxal 5'-phosphate synthase subunit PdxS (COG0214; EC 4.3.3.6): AT726_RS07870 (WP_068759341.1, 292 aa)
- SNZ2, Pyridoxal 5'-phosphate synthase subunit PdxT (glutamine amidotransferase) (COG0311; EC 4.3.3.6): AT726_RS07875 (WP_055241915.1, 193 aa)
Not found in this genome: PdxB (COG1052), pdxA (COG1995), pdxJ (COG0854), pdxK (COG2240), pdxH (COG0259)
